Galactose metabolism in Aliigemmobacter aestuarii

Class: Carbohydrate metabolism. Proteins placed by automatic annotation (unreviewed entries).

Member: UDP-glucose 4-epimerase (EC 5.1.3.2). Genes: galE (E7811_04550, A0A4S3MUJ8)
  UDP-alpha-D-glucose = UDP-alpha-D-galactose [RHEA:22168]
